Organism: Elaeis guineensis
Source: MapMan bin assignment (PLAZA 5.0)

Preinitiation (25):
p5.00_sc00001_p0457 p5.00_sc00001_p0898 p5.00_sc00007_p0085 p5.00_sc00008_p0169 p5.00_sc00009_p0105 p5.00_sc00010_p0205 p5.00_sc00020_p0193 p5.00_sc00025_p0090 p5.00_sc00044_p0081 p5.00_sc00048_p0003 p5.00_sc00054_p0115 p5.00_sc00061_p0007 p5.00_sc00063_p0083 p5.00_sc00064_p0045 p5.00_sc00075_p0055 p5.00_sc00084_p0028 p5.00_sc00085_p0054 p5.00_sc00096_p0069 p5.00_sc00108_p0035 p5.00_sc00177_p0016 p5.00_sc00202_p0010 p5.00_sc00282_p0001 p5.00_sc00354_p0003 p5.00_sc00523_p0001 p5.00_sc00641_p0004

Initiation (11):
p5.00_sc00003_p0412 p5.00_sc00014_p0078 p5.00_sc00015_p0112 p5.00_sc00025_p0110 p5.00_sc00068_p0062 p5.00_sc00069_p0065 p5.00_sc00099_p0043 p5.00_sc00112_p0011 p5.00_sc00167_p0004 p5.00_sc00228_p0016 p5.00_sc01127_p0001

Elongation (35):
p5.00_sc00001_p0203, p5.00_sc00004_p0296, p5.00_sc00006_p0024, p5.00_sc00006_p0042, p5.00_sc00009_p0090, p5.00_sc00013_p0017, p5.00_sc00019_p0160, p5.00_sc00020_p0233, p5.00_sc00025_p0074, p5.00_sc00043_p0070, p5.00_sc00045_p0127, p5.00_sc00045_p0140, p5.00_sc00066_p0011, p5.00_sc00066_p0023, p5.00_sc00069_p0066, p5.00_sc00084_p0068, p5.00_sc00085_p0057, p5.00_sc00085_p0058, p5.00_sc00100_p0018, p5.00_sc00103_p0045, p5.00_sc00113_p0058, p5.00_sc00124_p0017, p5.00_sc00147_p0012, p5.00_sc00152_p0025, p5.00_sc00170_p0054,
p5.00_sc00197_p0005, p5.00_sc00374_p0007, p5.00_sc00776_p0001, p5.00_sc00846_p0001, p5.00_sc00846_p0002, p5.00_sc00874_p0001, p5.00_sc00910_p0001, p5.00_sc00910_p0002, p5.00_sc07569_p0001, p5.00_sc21064_p0001

Maturation (8):
p5.00_sc00182_p0070 p5.00_sc00002_p0118 p5.00_sc00010_p0117 p5.00_sc00148_p0040 p5.00_sc00286_p0002 p5.00_sc00002_p0119 p5.00_sc00032_p0115 p5.00_sc00010_p0004

Telomere (19):
p5.00_sc00003_p0018, p5.00_sc00004_p0011, p5.00_sc00004_p0278, p5.00_sc00005_p0125, p5.00_sc00008_p0088, p5.00_sc00019_p0235, p5.00_sc00038_p0026, p5.00_sc00068_p0108, p5.00_sc00069_p0052, p5.00_sc00075_p0066, p5.00_sc00099_p0035, p5.00_sc00100_p0016, p5.00_sc00117_p0003, p5.00_sc00194_p0005, p5.00_sc00200_p0020, p5.00_sc00248_p0002, p5.00_sc00273_p0011, p5.00_sc01429_p0001, p5.00_sc11397_p0001

Endoreduplication (2):
p5.00_sc00020_p0166, p5.00_sc00099_p0142

MapMan bin: Cell cycle organisation > DNA replication
Identifier: 13.2
Parent bin: Cell cycle organisation
Child terms with annotated genes: Cell cycle organisation > DNA replication > preinitiation (25); Cell cycle organisation > DNA replication > initiation (11); Cell cycle organisation > DNA replication > elongation (35); Cell cycle organisation > DNA replication > maturation (8); Cell cycle organisation > DNA replication > telomere replication (19); Cell cycle organisation > DNA replication > endoreduplication (2)
